Organism: Pseudosulfitobacter pseudonitzschiae. Proteins placed by automatic annotation (unreviewed entries).

Sub-pathway: alpha-ribazole from 5,6-dimethylbenzimidazole
Step 1 of 2: nicotinate-nucleotide--dimethylbenzimidazole phosphoribosyltransferase (EC 2.4.2.21). Genes: cobT (SUH3_03760, A0A073JK89), cobU (SULPSESMR1_01995, A0A221K1N3)
  5,6-dimethylbenzimidazole + nicotinate beta-D-ribonucleotide = alpha-ribazole 5'-phosphate + nicotinate + H(+) [RHEA:11196]

Pathway: alpha-ribazole biosynthesis (nucleoside biosynthesis) in Pseudosulfitobacter pseudonitzschiae.
